Phenylalanine, tyrosine and tryptophan biosynthesis - Kyrpidia spormannii
KEGG pathway kyr00400
Organism: Kyrpidia spormannii (Prokaryotes > Bacteria > Bacilli > Kyrpidia)
Genes are placed on KEGG's reference pathway by orthology. The organism may not use every step.
Class: Metabolism > Amino acid metabolism

Tryptophan biosynthesis, chorismate => tryptophan (module M00023, complete in this genome)
(1) Chorismate => Anthranilate. Chorismate + Ammonia <=> Anthranilate + Pyruvate + H2O (R00985, EC 4.1.3.27). Catalysed by anthranilate synthase component I: CVV65_06870; anthranilate synthase component II: CVV65_06865. Alternatively: Chorismate + L-Glutamine <=> Anthranilate + Pyruvate + L-Glutamate (R00986, EC 4.1.3.27). Catalysed by anthranilate synthase component I: CVV65_06870; anthranilate synthase component II: CVV65_06865.
(2) Anthranilate <=> N-(5-Phospho-D-ribosyl)anthranilate. N-(5-Phospho-D-ribosyl)anthranilate + Diphosphate <=> Anthranilate + 5-Phospho-alpha-D-ribose 1-diphosphate (R01073, EC 2.4.2.18). Catalysed by anthranilate phosphoribosyltransferase: trpD (CVV65_07850).
(3) N-(5-Phospho-D-ribosyl)anthranilate <=> 1-(2-Carboxyphenylamino)-1-deoxy-D-ribulose 5-phosphate (R03509, EC 5.3.1.24). Catalysed by phosphoribosylanthranilate isomerase: CVV65_07860.
(4) 1-(2-Carboxyphenylamino)-1-deoxy-D-ribulose 5-phosphate <=> Indoleglycerol phosphate. 1-(2-Carboxyphenylamino)-1-deoxy-D-ribulose 5-phosphate <=> Indoleglycerol phosphate + CO2 + H2O (R03508, EC 4.1.1.48). Catalysed by indole-3-glycerol phosphate synthase: CVV65_07855.
(5) Indoleglycerol phosphate <=> L-Tryptophan. L-Serine + Indoleglycerol phosphate <=> L-Tryptophan + D-Glyceraldehyde 3-phosphate + H2O (R02722, EC 4.2.1.20). Catalysed by tryptophan synthase alpha chain: CVV65_07870; tryptophan synthase beta chain: trpB (CVV65_02965), trpB (CVV65_07865).

Shikimate pathway, phosphoenolpyruvate + erythrose-4P => chorismate (module M00022, partly present)
(1) Phosphoenolpyruvate + D-Erythrose 4-phosphate => 2-Dehydro-3-deoxy-D-arabino-heptonate 7-phosphate. Phosphoenolpyruvate + D-Erythrose 4-phosphate + H2O <=> 2-Dehydro-3-deoxy-D-arabino-heptonate 7-phosphate + Orthophosphate (R01826, EC 2.5.1.54). Catalysed by 3-deoxy-7-phosphoheptulonate synthase / chorismate mutase: CVV65_04365.
(2) 2-Dehydro-3-deoxy-D-arabino-heptonate 7-phosphate => 3-Dehydroquinate. 2-Dehydro-3-deoxy-D-arabino-heptonate 7-phosphate <=> 3-Dehydroquinate + Orthophosphate (R03083, EC 4.2.3.4). Catalysed by 3-dehydroquinate synthase: CVV65_07845.
(3) 3-Dehydroquinate <=> 3-Dehydroshikimate. 3-Dehydroquinate <=> 3-Dehydroshikimate + H2O (R03084, EC 4.2.1.10). Catalysed by 3-dehydroquinate dehydratase II: aroQ (CVV65_05015).
(4) 3-Dehydroshikimate <=> Shikimate. Reaction R02413. No gene is listed for this step.
(5) Shikimate => Shikimate 3-phosphate. ATP + Shikimate <=> ADP + Shikimate 3-phosphate (R02412, EC 2.7.1.71). Catalysed by shikimate kinase: CVV65_04950.
(6) Shikimate 3-phosphate <=> 5-O-(1-Carboxyvinyl)-3-phosphoshikimate. Phosphoenolpyruvate + Shikimate 3-phosphate <=> Orthophosphate + 5-O-(1-Carboxyvinyl)-3-phosphoshikimate (R03460, EC 2.5.1.19). Catalysed by 3-phosphoshikimate 1-carboxyvinyltransferase: aroA (CVV65_07880).
(7) 5-O-(1-Carboxyvinyl)-3-phosphoshikimate => Chorismate. 5-O-(1-Carboxyvinyl)-3-phosphoshikimate <=> Chorismate + Orthophosphate (R01714, EC 4.2.3.5). Catalysed by chorismate synthase: CVV65_07840.

Phenylalanine biosynthesis, chorismate => phenylpyruvate => phenylalanine (module M00024, partly present)
(1) Chorismate <=> Prephenate (R01715, EC 5.4.99.5). Catalysed by chorismate mutase: CVV65_04960; 3-deoxy-7-phosphoheptulonate synthase / chorismate mutase: CVV65_04365.
(2) Prephenate => Phenylpyruvate. Prephenate <=> Phenylpyruvate + H2O + CO2 (R01373, EC 4.2.1.51). Catalysed by prephenate dehydratase: CVV65_11485.
(3) Phenylpyruvate <=> L-Phenylalanine. L-Phenylalanine + 2-Oxoglutarate <=> Phenylpyruvate + L-Glutamate (R00694, EC 2.6.1.1, 2.6.1.9). Catalysed by aspartate aminotransferase: CVV65_16260; histidinol-phosphate aminotransferase: CVV65_04360.

Tyrosine biosynthesis, chorismate => HPP => tyrosine (module M00025, partly present)
(1) Chorismate <=> Prephenate. Reaction R01715 (CVV65_04960, CVV65_04365), as in step 1 of module M00024.
(2) Prephenate <=> 3-(4-Hydroxyphenyl)pyruvate. Prephenate + NAD+ <=> 3-(4-Hydroxyphenyl)pyruvate + CO2 + NADH + H+ (R01728, EC 1.3.1.12). Catalysed by prephenate dehydrogenase: CVV65_07875.
(3) 3-(4-Hydroxyphenyl)pyruvate <=> L-Tyrosine. L-Tyrosine + 2-Oxoglutarate <=> 3-(4-Hydroxyphenyl)pyruvate + L-Glutamate (R00734, EC 2.6.1.1, 2.6.1.9). Catalysed by aspartate aminotransferase: CVV65_16260; histidinol-phosphate aminotransferase: CVV65_04360.

Further reactions
L-Arogenate => L-Phenylalanine. L-Arogenate <=> L-Phenylalanine + H2O + CO2 (R00691, EC 4.2.1.51). Catalysed by prephenate dehydratase: CVV65_11485.
Indoleglycerol phosphate <=> Indole. Indoleglycerol phosphate <=> Indole + D-Glyceraldehyde 3-phosphate (R02340, EC 4.2.1.20). Catalysed by tryptophan synthase alpha chain: CVV65_07870; tryptophan synthase beta chain: trpB.
Indole => L-Tryptophan. L-Serine + Indole <=> L-Tryptophan + H2O (R00674, EC 4.2.1.20). Catalysed by tryptophan synthase alpha chain: CVV65_07870; tryptophan synthase beta chain: trpB.

Modules complete in this genome
Tryptophan biosynthesis, chorismate => tryptophan (M00023)
